Organism: Rattus norvegicus

Receptors in cell-cell communication lists:
Plaur (Urokinase plasminogen activator surface receptor): listed by ConnectomeDB2025; inferred from the human pair; PMID 12195704

Ligand: Mmp12
Protein name: Macrophage metalloelastase